AGORA2 Erysipelatoclostridium ramosum ERR171271: Ubiquinone and other terpenoid-quinone biosynthesis
Organism: Erysipelatoclostridium ramosum ERR171271
18 reactions.

1. Chorismate pyruvate lyase (CHRPL), EC 4.1.3.40
   chorismate → 4-hydroxybenzoate + Pyruvate  (cytosol)

2. Hydroxybenzoate octaprenyltransferase (HBZOPT), EC 2.5.1.39
   4-hydroxybenzoate + all-trans-Octaprenyl diphosphate → 3-Octaprenyl-4-hydroxybenzoate + Diphosphate  (cytosol)

3. Octaprenyl-hydroxybenzoate decarboxylase (OPHBDC), EC 4.1.1.-
   3-Octaprenyl-4-hydroxybenzoate + H+ → 2-Octaprenylphenol + CO2  (cytosol)

4. 2-Octaprenylphenol hydroxylase (anaerobic) (OPHHX3)
   2-Octaprenylphenol + 2 ATP + 3 H2O + NAD+ → 2-Octaprenyl-6-hydroxyphenol + 2 ADP + 3 H+ + NADH + 2 phosphate  (cytosol)

5. 2-octaprenyl-6-hydroxyphenol methylase (OHPHM), EC 2.1.1.222, 2.1.1.64
   2-Octaprenyl-6-hydroxyphenol + S-Adenosyl-L-methionine → 2-Octaprenyl-6-methoxyphenol + S-Adenosyl-L-homocysteine + H+  (cytosol)

6. 2-octaprenyl-6-methoxyphenol hydroxylase (anaerobic) (OMPHHX3), EC 1.14.13.-
   2-Octaprenyl-6-methoxyphenol + 2 ATP + 3 H2O + NAD+ → 2-Octaprenyl-6-methoxy-1,4-benzoquinol + 2 ADP + 3 H+ + NADH + 2 phosphate  (cytosol)

7. 2-Octaprenyl-6-methoxy-benzoquinol methylase (OMBZLM), EC 2.1.1.201
   2-Octaprenyl-6-methoxy-1,4-benzoquinol + S-Adenosyl-L-methionine → 2-Octaprenyl-3-methyl-6-methoxy- 1,4-benzoquinol + S-Adenosyl-L-homocysteine + H+  (cytosol)

8. 2-Octaprenyl-3-methyl-6-methoxy-1,4-benzoquinol hydroxylase (anaerobic) (OMMBLHX3), EC 1.14.13.-
   2-Octaprenyl-3-methyl-6-methoxy- 1,4-benzoquinol + 2 ATP + 3 H2O + NAD+ → 2-Octaprenyl-3-methyl-5-hydroxy-6-methoxy-1,4-benzoquinol + 2 ADP + 3 H+ + NADH + 2 phosphate  (cytosol)

9. 3-Dimethylubiquinonol 3-methyltransferase (DMQMT), EC 2.1.1.64
   2-Octaprenyl-3-methyl-5-hydroxy-6-methoxy-1,4-benzoquinol + S-Adenosyl-L-methionine → S-Adenosyl-L-homocysteine + H+ + Ubiquinol-8  (cytosol)

10. S-adenosylmethione:2-demthylmenaquinone methyltransferase (menaquinone 7), reversed (AMMQT7rev), EC 2.1.1.163
   S-Adenosyl-L-homocysteine + H+ + Menaquinone 7 → 2-Demethylmenaquinone 7 + S-Adenosyl-L-methionine  (cytosol)

11. 1,4-dihydroxy-2-naphthoate polyprenyltransferase (DHNAOT7), EC 2.5.1.74
   2-Demethylmenaquinone 7 + CO2 + NADH + Diphosphate → 1,4-Dihydroxy-2-naphthoate + all-trans-Heptaprenyl diphosphate + NAD+  (cytosol)

12. 1,4-dihydroxy-2-naphthoate octaprenyltransferase (DHNAOT4), EC 2.5.1.74
   1,4-Dihydroxy-2-naphthoate + H+ + all-trans-Octaprenyl diphosphate → 2-Demethylmenaquinol 8 + CO2 + Diphosphate  (cytosol)

13. S-adenosylmethione:2-demthylmenaquinole methyltransferase (menaquinone 8) (AMMQLT8), EC 2.1.1.163
   2-Demethylmenaquinol 8 + S-Adenosyl-L-methionine → S-Adenosyl-L-homocysteine + H+ + Menaquinol 8  (cytosol)

14. 2 succinyl 6 hydroxy 2 4 cyclohexadiene 1 carboxylate synthase (2S6HCC), EC 4.2.99.20, 2.2.1.9
   2-Oxoglutarate + H+ + Isochorismate ⇌ 2-Succinyl-6-hydroxy-2,4-cyclohexadiene-1-carboxylate + CO2 + Pyruvate  (cytosol)

15. O-succinylbenzoate-CoA synthase (SUCBZS), EC 4.2.1.-
   2-Succinyl-6-hydroxy-2,4-cyclohexadiene-1-carboxylate → H2O + o-Succinylbenzoate  (cytosol)

16. o-succinylbenzoate-CoA ligase (SUCBZL), EC 6.2.1.26
   ATP + CoA + o-Succinylbenzoate → AMP + Diphosphate + O-Succinylbenzoyl-CoA  (cytosol)

17. naphthoate synthase (NPHS), EC 4.1.3.36
   O-Succinylbenzoyl-CoA → CoA + 1,4-Dihydroxy-2-naphthoate  (cytosol)

18. isochorismate synthase (ICHORS), EC 5.4.99.6
   chorismate ⇌ Isochorismate  (cytosol)